Organism: Marchantia polymorpha
Source: MapMan bin assignment (PLAZA 5.0)

Subgroup 1 (1):
Mapoly0003s0033

Regulatory protein (2):
Mapoly0177s0019, Mapoly0012s0102

MapMan bin: RNA processing > RNA 3'-end processing > mRNA polyadenylation > poly(A) RNA polymerase activity
Identifier: 16.3.1.1
Parent bin: RNA processing > RNA 3'-end processing > mRNA polyadenylation
Child terms with annotated genes: RNA processing > RNA 3'-end processing > mRNA polyadenylation > poly(A) RNA polymerase activity > poly(A) RNA polymerase (1); RNA processing > RNA 3'-end processing > mRNA polyadenylation > poly(A) RNA polymerase activity > poly(A) RNA polymerase regulatory protein (2)
